Glycolysis in Pararhizobium antarcticum

Class: Carbohydrate degradation. Proteins placed by automatic annotation (unreviewed entries).

Sub-pathway: D-glyceraldehyde 3-phosphate and glycerone phosphate from D-glucose
Step 2 of 4: glucose-6-phosphate isomerase (EC 5.3.1.9). Genes: pgi (AX760_22285, A0A657LSF9), pgiA (AX760_16430, A0A657LXJ6)
  alpha-D-glucose 6-phosphate = beta-D-fructose 6-phosphate [RHEA:11816]
Step 3 of 4: diphosphate--fructose-6-phosphate 1-phosphotransferase (EC 2.7.1.90). Genes: pfp (AX760_17225, A0A657LSN5)
  beta-D-fructose 6-phosphate + diphosphate = beta-D-fructose 1,6-bisphosphate + phosphate + H(+) [RHEA:13613]
Step 4 of 4: fructose-bisphosphate aldolase (EC 4.1.2.13). Genes: AX760_07275 (A0A657LML1), AX760_20060 (A0A657LR90)
  beta-D-fructose 1,6-bisphosphate = D-glyceraldehyde 3-phosphate + dihydroxyacetone phosphate [RHEA:14729]

Sub-pathway: D-glyceraldehyde 3-phosphate from glycerone phosphate
Step 1 of 1: triose-phosphate isomerase (EC 5.3.1.1). Genes: AX760_22615 (A0A657LNU5), AX760_23640 (A0A657LQN0), tpiA (AX760_21425, A0A657LTI2), tpiA (AX760_16875, A0A657LU01)
  D-glyceraldehyde 3-phosphate = dihydroxyacetone phosphate [RHEA:18585]

Sub-pathway: pyruvate from D-glyceraldehyde 3-phosphate
Step 2 of 5: phosphoglycerate kinase (EC 2.7.2.3). Genes: pgk (AX760_20065, A0A657LPU6)
  (2R)-3-phosphoglycerate + ATP = (2R)-3-phospho-glyceroyl phosphate + ADP [RHEA:14801]
Step 3 of 5: phosphoglycerate mutase (2,3-diphosphoglycerate-dependent) (EC 5.4.2.11); phosphoglycerate mutase (2,3-diphosphoglycerate-independent) (EC 5.4.2.12). Genes: gpmA (AX760_03985, A0A657LRG5)
  (2R)-2-phosphoglycerate = (2R)-3-phosphoglycerate [RHEA:15901]
Step 4 of 5: phosphopyruvate hydratase (EC 4.2.1.11). Genes: eno (AX760_21455, A0A657LP22)
  (2R)-2-phosphoglycerate = phosphoenolpyruvate + H2O [RHEA:10164]
Step 5 of 5: pyruvate kinase (EC 2.7.1.40). Genes: AX760_19945 (A0A657LPS4)
  pyruvate + ATP = phosphoenolpyruvate + ADP + H(+) [RHEA:18157]
